A KEGG organism pathway
Organism: Umezawaea sp. Da 62-37 (Prokaryotes > Bacteria > Actinomycetota > Umezawaea)
Projected from a reference pathway through KEGG orthologs, so not all of it need apply to this organism.

[Reactions]
  (2R,3R,5R)-2-(S-Pantetheinyl)-carbapenam-3-carboxylate => (2R,3R,5S,6R)-6-(Methyl)-2-(S-pantetheinyl)-carbapenam-3-carboxylate. (2R,3R,5R)-2-(S-Pantetheinyl)-carbapenam-3-carboxylate + 2 S-Adenosyl-L-methionine + Reduced acceptor <=> (2R,3R,5S,6R)-6-(Methyl)-2-(S-pantetheinyl)-carbapenam-3-carboxylate + S-Adenosyl-L-homocysteine + 5'-Deoxyadenosine + L-Methionine + Acceptor (R13357, EC 2.1.1.394). Catalysed by 2-(S-pantetheinyl)-carbapenam-3-carboxylate methyltransferase: RM788_48105.
  (2R,3R,5S,6R)-6-(Methyl)-2-(S-pantetheinyl)-carbapenam-3-carboxylate => (2R,3R,5S,6R)-6-(Ethyl)-2-(S-pantetheinyl)-carbapenam-3-carboxylate. (2R,3R,5S,6R)-6-(Methyl)-2-(S-pantetheinyl)-carbapenam-3-carboxylate + 2 S-Adenosyl-L-methionine + Reduced acceptor <=> (2R,3R,5S,6R)-6-(Ethyl)-2-(S-pantetheinyl)-carbapenam-3-carboxylate + S-Adenosyl-L-homocysteine + 5'-Deoxyadenosine + L-Methionine + Acceptor (R13358, EC 2.1.1.394). Catalysed by 2-(S-pantetheinyl)-carbapenam-3-carboxylate methyltransferase: RM788_48105.
  L-Glutamate => L-Glutamyl 5-phosphate. ATP + L-Glutamate <=> ADP + L-Glutamyl 5-phosphate (R00239, EC 2.7.2.11). Catalysed by glutamate 5-kinase: proB (RM788_34680).
  L-Glutamyl 5-phosphate => L-Glutamate 5-semialdehyde. L-Glutamate 5-semialdehyde + Orthophosphate + NADP+ <=> L-Glutamyl 5-phosphate + NADPH + H+ (R03313, EC 1.2.1.41). Catalysed by glutamate-5-semialdehyde dehydrogenase: RM788_34710, RM788_44455.

This pathway is Carbapenem biosynthesis - Umezawaea sp. Da 62-37.
KEGG pathway ume00332
Class: Metabolism > Biosynthesis of other secondary metabolites
